MapMan bin: Photosynthesis > photophosphorylation > ATP synthase complex > peripheral CF1 subcomplex > subunit gamma
Species: Ananas comosus
Database: MapMan bin assignment (PLAZA 5.0)
Identifier: 1.1.9.2.3
Parent bin: Photosynthesis > photophosphorylation > ATP synthase complex > peripheral CF1 subcomplex

Genes assigned to this bin (1):
- LOC109715104 (ATP synthase gamma chain 1, chloroplastic)
